Beta-alanine metabolism in Aspergillus oryzae
Subsystem of pAo_NRRL_2217 (panAsp-GEM), a genome-scale metabolic model of Aspergillus oryzae. It holds 5 reactions and 6 genes.

1. NAD-dependent aldehyde dehydrogenase (r964), EC 1.2.1.3
   4-aminobutanal + NAD(+) + H2O => gamma-aminobutyrate + NADH  (cytoplasm)
   Genes: cluster_6840 or cluster_8012 or cluster_8702

2. NAD-dependent aldehyde dehydrogenase (r969), EC 1.2.1.3
   NAD(+) + (S)-lactaldehyde + H2O <=> (S)-lactate + NADH  (cytoplasm)
   Genes: cluster_6840 or cluster_8012 or cluster_8702

3. Dihydropyrimidine dehydrogenase (NADP) (r974), EC 1.3.1.2
   NADPH + uracil => 5,6-dihydrouracil + NADP(+)  (cytoplasm)

4. Dihydropyrimidinase (r975), EC 3.5.2.2
   5,6-dihydrouracil + H2O => N-carbamoyl-?-alanine  (cytoplasm)
   Genes: cluster_404 or cluster_726

5. Beta-alanine synthase (r977), EC 3.5.1.6
   N-carbamoyl-?-alanine + H2O => beta-alanine + CO2 + NH3  (cytoplasm)
   Genes: cluster_4266

Genes: cluster_6840, cluster_8012, cluster_8702, cluster_404, cluster_726, cluster_4266